Saccharomyces cerevisiae YJM1574
================================

Carbohydrate-active enzymes of this genome, by CAZy family (locus or protein name [GenBank protein]).
Taxonomy ID: 1294386
Lineage: cellular organisms; Eukaryota; Opisthokonta; Fungi; Dikarya; Ascomycota; saccharomyceta; Saccharomycotina; Saccharomycetes; Saccharomycetales; Saccharomycetaceae; Saccharomyces; Saccharomyces cerevisiae
Glycoside Hydrolases (GH) in 50 proteins; GlycosylTransferases (GT) in 65 proteins; Carbohydrate Esterases (CE) in 2 proteins; Auxiliary Activitys (AA) in 5 proteins; Carbohydrate-Binding Modules (CBM) in 14 proteins

GH5 (4): H834_YJM1574I00184 [AJR53552.1]; H834_YJM1574O00355 (Spr1) [AJU14129.1]; H834_YJM1574D00492 (Exg2) [AJV19635.1]; H834_YJM1574L05129 (Exg1) [AJV70978.1]
GH13 (4): H834_YJM1574B00334 (Mal32) [AJP90230.1]; H834_YJM1574J00005 (Ima5) [AJR74886.1]; H834_YJM1574O00005 (Ima2) (fragment) [AJU14308.1]; H834_YJM1574O00005 (Ima2) (fragment) [AJU14307.1]
GH15 (1): H834_YJM1574I00078 (Sga1) [AJR53456.1]
GH16 (3): H834_YJM1574G00404 (Skn1) [AJS08313.1]; H834_YJM1574G00456 (Crh1) [AJS08357.1]; H834_YJM1574P00287 (Kre6) [AJV94798.1]
GH17 (4): H834_YJM1574G00232 (Scw11) [AJS08159.1]; H834_YJM1574G00548 (Bgl2) [AJS08443.1]; H834_YJM1574G00545 (Scw4) [AJS08440.1]; H834_YJM1574M00464 (Scw10) [AJT00562.1]
GH18 (1): H834_YJM1574D00584 (Cts2) [AJV19719.1]
GH18+CBM19 (1): H834_YJM1574L05116 (Cts1) [AJV70965.1]
GH28 (1): H834_YJM1574J00365 (Pgu1) [AJR75210.1]
GH31 (1): H834_YJM1574B00262 (Rot2) [AJP90160.1]
GH32 (1): H834_YJM1574I00011 (Suc2) [AJR53393.1]
GH37 (2): H834_YJM1574B00109 (Nth2) [AJP90013.1]; H834_YJM1574D00238 (Nth1) [AJV19398.1]
GH38 (1): H834_YJM1574G00107 (Ams1) [AJS08049.1]
GH47 (3): H834_YJM1574J00344 (Mns1) [AJR75189.1]; H834_YJM1574H00271 (Mnl1) [AJU25099.1]; H834_YJM1574L00119 (Mnl2) [AJV70776.1]
GH63 (1): H834_YJM1574G00233 (Cwh41) [AJS08160.1]
GH65 (1): H834_YJM1574P00160 (Ath1) [AJV94684.1]
GH72 (3): H834_YJM1574M00367 (Gas3) [AJT00471.1]; H834_YJM1574O00029 (Gas4) [AJU13838.1]; H834_YJM1574O00133 (Gas5) [AJU13931.1]
GH72+CBM43 (2): H834_YJM1574M00466 (Gas1) [AJT00564.1]; H834_YJM1574L05174 (Gas2) [AJV71013.1]
GH76 (2): H834_YJM1574M00391 (Dfg5) [AJT00495.1]; H834_YJM1574K00176 (Dcw1) [AJS56417.1]
GH81 (2): H834_YJM1574N00398 (Dse4) [AJT34214.1]; H834_YJM1574L00199 (Acf2) [AJV70851.1]
GH132 (5): H834_YJM1574I00052 (Sim1) [AJR53433.1]; H834_YJM1574J00097 (Nca3) [AJR74973.1]; H834_YJM1574M00399 [AJT00502.1]; H834_YJM1574N00259 (Sun4) [AJT34092.1]; H834_YJM1574K00266 (Uth1) [AJS56497.1]
GHnc (4): H834_YJM1574C00024 (Sps22) [AJQ43069.1]; H834_YJM1574M00347 [AJT00453.1]; H834_YJM1574D00729 (Sps2) [AJV19858.1]; H834_YJM1574D00292 (Pst1) [AJV19447.1]
GT1 (2): H834_YJM1574G00213 (Alg13) [AJS08143.1]; H834_YJM1574L05025 (Atg26) [AJV70881.1]
GT2 (5): H834_YJM1574B00145 (Chs2) [AJP90046.1]; H834_YJM1574B00130 (Chs3) [AJP90033.1]; H834_YJM1574N00136 (Chs1) [AJT33973.1]; H834_YJM1574H00449 (Alg5) [AJU24730.1]; H834_YJM1574P00313 (Dpm1) [AJV94822.1]
GT3 (2): H834_YJM1574F00082 (Gsy1) [AJV26062.1]; H834_YJM1574L05089 (Gsy2) [AJV70940.1]
GT4 (3): H834_YJM1574G00195 (Alg2) [AJS08128.1]; H834_YJM1574N00276 (Alg11) [AJT34107.1]; H834_YJM1574H00501 (Spt14) [AJU24778.1]
GT8 (2): H834_YJM1574J00076 (Glg2) [AJR74952.1]; H834_YJM1574O00481 (Gnt1) [AJU14246.1]
GT15 (9): H834_YJM1574B00232 (Ktr4) [AJP90132.1]; H834_YJM1574B00240 (Ktr3) [AJP90140.1]; H834_YJM1574I00093 (Ktr7) [AJR53469.1]; H834_YJM1574J00074 (Yur1) [AJR74950.1]; H834_YJM1574N00299 (Ktr5) [AJT34126.1]; H834_YJM1574K00284 (Ktr2) [AJS56514.1]; H834_YJM1574O00266 (Ktr1) [AJU14049.1]; H834_YJM1574D00692 (Kre2) [AJV19823.1]; H834_YJM1574P00083 (Ktr6) [AJV94610.1]
GT20 (4): H834_YJM1574B00160 (Tps1) [AJP90060.1]; H834_YJM1574M00417 (Tps3) [AJT00518.1]; H834_YJM1574M00034 (Tsl1) [AJT00171.1]; H834_YJM1574D00313 (Tps2) [AJV19466.1]
GT22 (4): H834_YJM1574G00119 (Gpi10) [AJS08061.1]; H834_YJM1574N00113 (Alg9) [AJT33950.1]; H834_YJM1574N00358 (Alg12) [AJT34179.1]; H834_YJM1574O00313 (Smp3) [AJU14091.1]
GT24 (1): H834_YJM1574O00494 (Kre5) [AJU14259.1]
GT32 (4): H834_YJM1574B00194 (Csh1) [AJP90094.1]; H834_YJM1574J00290 (Hoc1) [AJR75141.1]; H834_YJM1574G00222 (Och1) [AJS08150.1]; H834_YJM1574P00079 (Sur1) [AJV94607.1]
GT34 (2): H834_YJM1574J00033 (Mnn11) [AJR74912.1]; H834_YJM1574D00476 (Mnn10) [AJV19619.1]
GT35 (1): H834_YJM1574P00290 (Gph1) [AJV94800.1]
GT39 (7): H834_YJM1574A00038 (Pmt2) [AJO98649.1]; H834_YJM1574J00357 (Pmt4) [AJR75202.1]; H834_YJM1574G00466 (Pmt6) [AJS08366.1]; H834_YJM1574O00482 (Pmt3) [AJU14247.1]; H834_YJM1574D00147 (Pmt1) [AJV19315.1]; H834_YJM1574D00536 [AJV19675.1]; H834_YJM1574D00148 (Pmt5) [AJV19316.1]
GT48 (3): H834_YJM1574G00292 (Gsc2) [AJS08215.1]; H834_YJM1574M00465 (Fks3) [AJT00563.1]; H834_YJM1574L05173 (Fks1) [AJV71012.1]
GT50 (1): H834_YJM1574J00233 (Gpi14) [AJR75091.1]
GT57 (2): H834_YJM1574O00234 (Alg8) [AJU14020.1]; H834_YJM1574O00167 (Alg6) [AJU13961.1]
GT58 (1): H834_YJM1574B00027 (Alg3) [AJP89935.1]
GT59 (1): H834_YJM1574G00496 (Die2) [AJS08393.1]
GT62 (3): H834_YJM1574M00017 (Van1) [AJT00156.1]; H834_YJM1574P00086 (Mnn9) [AJV94613.1]; H834_YJM1574E00040 (Anp1) [AJU56714.1]
GT66 (1): H834_YJM1574G00237 (Stt3) [AJS08164.1]
GT71 (6): H834_YJM1574B00122 (Mnn2) [AJP90025.1]; H834_YJM1574I00161 (Mnt3) [AJR53531.1]; H834_YJM1574J00030 (Mnn5) [AJR74909.1]; H834_YJM1574G00007 (Mnt2) [AJS07956.1]; H834_YJM1574N00391 (Mnt4) [AJT34209.1]; H834_YJM1574E00080 (Mnn1) [AJU56747.1]
GT76 (1): H834_YJM1574B00112 (Gpi18) [AJP90016.1]
CE4 (2): H834_YJM1574L05137 (Cda1) [AJV70984.1]; H834_YJM1574L05139 (Cda2) [AJV70986.1]
AA1 (3): H834_YJM1574M00201 (Fet3) [AJT00317.1]; H834_YJM1574F00020 (Fet5) [AJV26011.1]; H834_YJM1574D00714 (Gmc1) [AJV19845.1]
AA6 (2): H834_YJM1574C00069 (Ycp4) [AJQ43111.1]; H834_YJM1574D00267 (Pst2) [AJV19425.1]
CBM18+GH16 (2): H834_YJM1574L05047 (Crr1) [AJV70903.1]; H834_YJM1574E00036 (Utr2) [AJU56710.1]
CBM21 (3): H834_YJM1574I00130 (Pig2) [AJR53503.1]; H834_YJM1574O00342 (Gac1) [AJU14118.1]; H834_YJM1574E00144 (Gip2) [AJU56806.1]
CBM48 (5): H834_YJM1574G00054 (Sip2) [AJS08001.1]; H834_YJM1574N00153 (Mdg1) [AJT33989.1]; H834_YJM1574H00211 (Crp1) [AJU25043.1]; H834_YJM1574H00490 (Uip4) [AJU24768.1]; H834_YJM1574E00112 (Gal83) [AJU56776.1]
CBM48+GH13 (1): H834_YJM1574E00069 (Glc3) [AJU56738.1]